Pathway: Fructose and mannose metabolism - Gloeocapsopsis dulcis
KEGG pathway gdu00051
Organism: Gloeocapsopsis dulcis (Prokaryotes > Bacteria > Cyanobacteriota > Gloeocapsopsis)
The steps and any description are KEGG's general ones. This genome's genes are matched to them by orthology.
Class: Metabolism > Carbohydrate metabolism

GDP-Man biosynthesis, Fru-6P => GDP-Man (module M01000, complete in this genome)
(1) D-Fructose 6-phosphate <=> D-Mannose 6-phosphate. D-Mannose 6-phosphate <=> D-Fructose 6-phosphate (R00772, EC 5.3.1.8). Catalysed by mannose-6-phosphate isomerase: P0S91_08390, P0S91_22870.
(2) D-Mannose 6-phosphate <=> D-Mannose 1-phosphate (R01818, EC 5.4.2.8). Catalysed by mannose-1-phosphate guanylyltransferase / phosphomannomutase: P0S91_23285.
(3) D-Mannose 1-phosphate => GDP-mannose. GTP + D-Mannose 1-phosphate <=> Diphosphate + GDP-mannose (R00885, EC 2.7.7.13). Catalysed by mannose-1-phosphate guanylyltransferase: P0S91_08760; mannose-1-phosphate guanylyltransferase: P0S91_13660; mannose-1-phosphate guanylyltransferase / phosphomannomutase: P0S91_23285.

GDP-L-Fuc biosynthesis, GDP-Man => GDP-L-Fuc (module M01016, complete in this genome)
(1) GDP-mannose => GDP-4-dehydro-6-deoxy-D-mannose. GDP-mannose <=> GDP-4-dehydro-6-deoxy-D-mannose + H2O (R00888, EC 4.2.1.47). Catalysed by GDPmannose 4,6-dehydratase: gmd (P0S91_22645).
(2) GDP-4-dehydro-6-deoxy-D-mannose => GDP-L-fucose. GDP-L-fucose + NADP+ <=> GDP-4-dehydro-6-deoxy-D-mannose + NADPH + H+ (R05692, EC 1.1.1.271). Catalysed by GDP-L-fucose synthase: P0S91_22640.

Further reactions
D-Fructose => D-Fructose 6-phosphate. ATP + D-Fructose <=> ADP + D-Fructose 6-phosphate (R00760, EC 2.7.1.4). Catalysed by fructokinase: P0S91_22195.
D-Fructose 6-phosphate => D-Fructose 1,6-bisphosphate. ATP + D-Fructose 6-phosphate <=> ADP + D-Fructose 1,6-bisphosphate (R00756, EC 2.7.1.11). Catalysed by ATP-dependent phosphofructokinase / diphosphate-dependent phosphofructokinase: P0S91_04300.
D-Fructose 1,6-bisphosphate => D-Fructose 6-phosphate. D-Fructose 1,6-bisphosphate + H2O <=> D-Fructose 6-phosphate + Orthophosphate (R00762, EC 3.1.3.11). Catalysed by fructose-1,6-bisphosphatase I: fbp (P0S91_18265); fructose-1,6-bisphosphatase II / sedoheptulose-1,7-bisphosphatase: glpX (P0S91_00610).
D-Fructose 6-phosphate <=> D-Fructose 1,6-bisphosphate. Diphosphate + D-Fructose 6-phosphate <=> Orthophosphate + D-Fructose 1,6-bisphosphate (R00764, EC 2.7.1.90). Catalysed by ATP-dependent phosphofructokinase / diphosphate-dependent phosphofructokinase: P0S91_04300.
D-Fructose 1,6-bisphosphate <=> D-Glyceraldehyde 3-phosphate. D-Fructose 1,6-bisphosphate <=> Glycerone phosphate + D-Glyceraldehyde 3-phosphate (R01068, EC 4.1.2.13). Catalysed by fructose-bisphosphate aldolase, class I: P0S91_25770, P0S91_06525; fructose-bisphosphate aldolase, class II: fba (P0S91_18220); fructose-bisphosphate aldolase, class I: P0S91_03135.
D-Glyceraldehyde 3-phosphate <=> Glycerone phosphate (R01015, EC 5.3.1.1). Catalysed by triosephosphate isomerase (TIM): tpiA (P0S91_23540).
D-Fructose 1-phosphate <=> Glycerone phosphate + D-Glyceraldehyde (R02568, EC 4.1.2.13). Catalysed by fructose-bisphosphate aldolase, class I: P0S91_25770, P0S91_06525; fructose-bisphosphate aldolase, class II: fba; fructose-bisphosphate aldolase, class I: P0S91_03135.
D-Sorbitol <=> D-Fructose. D-Sorbitol + NAD+ <=> D-Fructose + NADH + H+ (R00875, EC 1.1.1.14). Catalysed by L-iditol 2-dehydrogenase: P0S91_17470, P0S91_02885.

Compounds on the reference map, across all species
D-Fructose 6-phosphate; D-Fructose; GDP-mannose; Glycerone phosphate; D-Glyceraldehyde 3-phosphate; D-Mannose; (S)-Lactate; L-Sorbose; alpha-D-Glucose; D-Mannose 6-phosphate; GDP-L-fucose; D-Fructose 1,6-bisphosphate; Mannitol; (S)-Lactaldehyde; Mannan; L-Rhamnose; D-Glyceraldehyde; D-Mannose 1-phosphate; D-Mannitol 1-phosphate; beta-D-Fructose 2,6-bisphosphate; D-Sorbitol; L-Rhamnulose; GDP-D-mannuronate; L-Fucose; D-Fructose 1-phosphate; Sorbitol 6-phosphate; L-Fuculose 1-phosphate; L-Rhamnulose 1-phosphate; GDP-4-dehydro-6-deoxy-D-mannose; Fructan; D-Allose; L-Fuconate; L-Fuculose; (Alginate)n; L-Rhamnonate; L-Rhamnofuranose; 1,4-beta-D-Mannan; Sorbose 1-phosphate; D-Allose 6-phosphate; GDP-6-deoxy-D-talose; L-Fucose 1-phosphate; L-Rhamnono-1,4-lactone; GDP-6-deoxy-D-mannose; beta-D-Fructose 2-phosphate; 2-Dehydro-3-deoxy-L-fuconate; 2-Dehydro-3-deoxy-L-rhamnonate; (beta-D-Mannuronate)n; Oligouronide with 4-deoxy-alpha-L-erythro-hex-4-enopyranuronosyl group; ADP-mannose; 2-(alpha-D-Mannosyl)-3-phosphoglycerate; 2-O-(alpha-D-Mannosyl)-D-glycerate; L-Fucono-1,5-lactone; D-Allulose 6-phosphate; 2,4-Diketo-3-deoxy-L-fuconate; beta-L-Fucopyranose

Modules complete in this genome
GDP-L-Fuc biosynthesis, GDP-Man => GDP-L-Fuc (M01016)
GDP-Man biosynthesis, Fru-6P => GDP-Man (M01000)

Related pathways
Glycolysis / Gluconeogenesis; Galactose metabolism; Ascorbate and aldarate metabolism; Amino sugar and nucleotide sugar metabolism; Pyruvate metabolism
